Organism: Homo sapiens

Components:
- CCDC15 (Coiled-coil domain-containing protein 15, UniProt Q0P6D6)
- CDCA8 (Borealin, UniProt Q53HL2)
- RNF187 (E3 ubiquitin-protein ligase RNF187, UniProt Q5TA31)
- ZNF761 (Zinc finger protein 761, UniProt Q86XN6)
- TRIM44 (Tripartite motif-containing protein 44, UniProt Q96DX7)
- DACH2 (Dachshund homolog 2, UniProt Q96NX9)
- METTL8 (tRNA N(3)-cytidine methyltransferase METTL8, mitochondrial, UniProt Q9H825)
- DACH1 (Dachshund homolog 1, UniProt Q9UI36)

hu.MAP: huMAP3_07686.1
Evidence: machine learning method evidence used in automatic assertion (ECO:0008004)

Complex: Predicted complex CCDC15-CDCA8-DACH1-DACH2 and others
Complex Portal accession: CPX-24065